XMP biosynthesis via de novo pathway in Marinobacter vulgaris

Class: Purine metabolism. Proteins placed by automatic annotation (unreviewed entries).

Sub-pathway: XMP from IMP
Step 1 of 1: IMP dehydrogenase (EC 1.1.1.205). Genes: guaB (DIT71_09840, A0A2V3ZJ58)
  IMP + NAD(+) + H2O = XMP + NADH + H(+) [RHEA:11708]
